# RNA biosynthesis > RNA polymerase II-dependent transcription > transcription co-activation > TFIId complex > component SPT3/TAF13

Organism: Capsicum annuum
Source: MapMan bin assignment (PLAZA 5.0)

Genes assigned to this bin (1):
- CAN.G1164.25

Identifier: 15.3.4.2.8
Parent bin: RNA biosynthesis > RNA polymerase II-dependent transcription > transcription co-activation > TFIId complex
